Nitrotoluene degradation - Burkholderia vietnamiensis G4
KEGG pathway bvi00633
Organism: Burkholderia vietnamiensis G4 (Prokaryotes > Bacteria > Betaproteobacteria > Burkholderia)
Projected from a reference pathway through KEGG orthologs, so not all of it need apply to this organism.
Class: Metabolism > Xenobiotics biodegradation and metabolism

[Reactions]
- Trinitrotoluene => 4-Hydroxylamino-2,6-dinitrotoluene. Trinitrotoluene + 2 NADPH + 2 H+ <=> 4-Hydroxylamino-2,6-dinitrotoluene + 2 NADP+ + H2O (R08014, EC 1.-.-.-). Catalysed by N-ethylmaleimide reductase: Bcep1808_3607, Bcep1808_6389.
- 2,4-Diamino-6-nitrotoluene <=> 2,4-Diamino-6-hydroxylaminotoluene (R08034, EC 1.12.99.6). Catalysed by hydrogenase large subunit: Bcep1808_5932; hydrogenase small subunit: Bcep1808_5931; uptake hydrogenase small subunit: Bcep1808_5948; uptake hydrogenase large subunit: Bcep1808_5949.
- Trinitrotoluene => 4-Hydroxylamino-2,6-dinitrotoluene. Trinitrotoluene + 2 NADH + 2 H+ <=> 4-Hydroxylamino-2,6-dinitrotoluene + 2 NAD+ + H2O (R08017, EC 1.-.-.-). Catalysed by N-ethylmaleimide reductase: Bcep1808_3607, Bcep1808_6389.
- Trinitrotoluene => 2-Hydroxylamino-4,6-dinitrotoluene. Trinitrotoluene + 2 NADH + 2 H+ <=> 2-Hydroxylamino-4,6-dinitrotoluene + 2 NAD+ + H2O (R08042, EC 1.-.-.-). Catalysed by N-ethylmaleimide reductase: Bcep1808_3607, Bcep1808_6389.
